UMP biosynthesis via salvage pathway in Kribbella shirazensis

Class: Pyrimidine metabolism. Proteins placed by automatic annotation (unreviewed entries).

Sub-pathway: UMP from uracil
Step 1 of 1: uracil phosphoribosyltransferase (EC 2.4.2.9). Genes: upp (BJY22_000816, A0A7X5ZZH5)
  UMP + diphosphate = 5-phospho-alpha-D-ribose 1-diphosphate + uracil [RHEA:13017]
